Organism: Xenopus tropicalis

Receptors in cell-cell communication lists:
- adgrl1: listed by ConnectomeDB2025; inferred from the human pair; PMID 24273166, 30477585
- adgrl2: listed by ConnectomeDB2025; inferred from the human pair; PMID 24273166
- adgrl3: listed by ConnectomeDB2025; inferred from the human pair; PMID 24273166

Ligand: tenm4